Organism: Novosphingobium taihuense. Proteins placed by automatic annotation (unreviewed entries).

Sub-pathway: spermidine from putrescine
Step 1 of 1: spermidine synthase (EC 2.5.1.16). Genes: speE (GGR37_001739, A0A7W7AAK8)
  S-adenosyl 3-(methylsulfanyl)propylamine + putrescine = S-methyl-5'-thioadenosine + spermidine + H(+) [RHEA:12721]

Pathway: spermidine biosynthesis (amine and polyamine biosynthesis) in Novosphingobium taihuense.
